C5-Branched dibasic acid metabolism - Komagataeibacter medellinensis
KEGG pathway gxy00660
Organism: Komagataeibacter medellinensis (Prokaryotes > Bacteria > Alphaproteobacteria > Komagataeibacter)
Genes are placed on KEGG's reference pathway by orthology. The organism may not use every step.
Class: Metabolism > Carbohydrate metabolism

Isoleucine biosynthesis, pyruvate => 2-oxobutanoate (module M00535, partly present):
1. Pyruvate => (R)-2-Methylmalate. Reaction R07399. No gene is listed for this step.
2. (R)-2-Methylmalate <=> 2-Methylmaleate. (R)-2-Methylmalate <=> 2-Methylmaleate + H2O (R03896, EC 4.2.1.35). Catalysed by 3-isopropylmalate/(R)-2-methylmalate dehydratase large subunit: GLX_09190; 3-isopropylmalate/(R)-2-methylmalate dehydratase small subunit: GLX_09180.
3. 2-Methylmaleate <=> D-erythro-3-Methylmalate. 2-Methylmaleate + H2O <=> D-erythro-3-Methylmalate (R03898, EC 4.2.1.35). Catalysed by 3-isopropylmalate/(R)-2-methylmalate dehydratase large subunit: GLX_09190; 3-isopropylmalate/(R)-2-methylmalate dehydratase small subunit: GLX_09180.
4. D-erythro-3-Methylmalate <=> 2-Oxobutanoate. 2-Oxobutanoate + CO2 + NADH + H+ <=> D-erythro-3-Methylmalate + NAD+ (R00994, EC 1.1.1.85). Catalysed by 3-isopropylmalate dehydrogenase: GLX_09170.

Further reactions:
Pyruvate => (S)-2-Acetolactate. (S)-2-Acetolactate + CO2 <=> 2 Pyruvate (R00226, EC 2.2.1.6). Catalysed by acetolactate synthase I/II/III large subunit: GLX_13690, GLX_16850; acetolactate synthase I/III small subunit: GLX_16840.
(S)-2-Acetolactate => (R)-Acetoin. (S)-2-Acetolactate <=> (R)-Acetoin + CO2 (R02948, EC 4.1.1.5). Catalysed by acetolactate decarboxylase: GLX_13700.
Itaconate <=> Itaconyl-CoA. ATP + Itaconate + CoA <=> ADP + Orthophosphate + Itaconyl-CoA (R02404, EC 6.2.1.5). Catalysed by succinyl-CoA synthetase alpha subunit: GLX_00320; succinyl-CoA synthetase beta subunit: GLX_00330.
